DNA damage response > base excision repair (BER) > flap structure-specific endonuclease (FEN1)
Spirodela polyrhiza, MapMan bin assignment (PLAZA 5.0)

Identifier: 14.5.8
Parent bin: DNA damage response > base excision repair (BER)

Genes assigned to this bin (1):
- Spipo6G0025400
